1-deoxy-D-xylulose 5-phosphate biosynthesis in Citrobacter arsenatis

Class: Metabolic intermediate biosynthesis. Proteins placed by automatic annotation (unreviewed entries).

Sub-pathway: 1-deoxy-D-xylulose 5-phosphate from D-glyceraldehyde 3-phosphate and pyruvate
Step 1 of 1: 1-deoxy-D-xylulose-5-phosphate synthase (EC 2.2.1.7). Genes: dxs (E1B03_06815, A0A4P6WKH0)
  D-glyceraldehyde 3-phosphate + pyruvate + H(+) = 1-deoxy-D-xylulose 5-phosphate + CO2 [RHEA:12605]
